Bile acid biosynthesis in Coturnix japonica

Class: Lipid metabolism. Proteins placed by automatic annotation (unreviewed entries).

Member: cholesterol 7alpha-monooxygenase (EC 1.14.14.23). Genes: CYP7A1 (A0A8C2TFI9)
  cholesterol + reduced [NADPH--hemoprotein reductase] + O2 = 7alpha-hydroxycholesterol + oxidized [NADPH--hemoprotein reductase] + H2O + H(+) [RHEA:21812]
